# Protein homeostasis > protein quality control > ER Quality Control (ERQC) machinery > calnexin/calreticulin chaperone system

Organism: Setaria viridis
Source: MapMan bin assignment (PLAZA 5.0)

Protein homeostasis > protein quality control > ER Quality Control (ERQC) machinery > calnexin/calreticulin chaperone system > CNX-CRT cycle (5):
LOC117839436 LOC117848507 LOC117849969 LOC117855907 LOC117863958

Protein homeostasis > protein quality control > ER Quality Control (ERQC) machinery > calnexin/calreticulin chaperone system > UDP-glucose glycoprotein glucosyltransferase (UGGT) (1):
LOC117841047

Protein homeostasis > protein quality control > ER Quality Control (ERQC) machinery > calnexin/calreticulin chaperone system > alpha-1,2 mannosidase (MNS) (1):
LOC117850070

Protein homeostasis > protein quality control > ER Quality Control (ERQC) machinery > calnexin/calreticulin chaperone system > alpha-1,2 exomannosidase (MNL) (2):
LOC117837606, LOC117859329

Identifier: 19.1.1.1
Parent bin: Protein homeostasis > protein quality control > ER Quality Control (ERQC) machinery
Child terms with annotated genes: Protein homeostasis > protein quality control > ER Quality Control (ERQC) machinery > calnexin/calreticulin chaperone system > CNX-CRT cycle (5); Protein homeostasis > protein quality control > ER Quality Control (ERQC) machinery > calnexin/calreticulin chaperone system > UDP-glucose glycoprotein glucosyltransferase (UGGT) (1); Protein homeostasis > protein quality control > ER Quality Control (ERQC) machinery > calnexin/calreticulin chaperone system > alpha-1,2 mannosidase (MNS) (1); Protein homeostasis > protein quality control > ER Quality Control (ERQC) machinery > calnexin/calreticulin chaperone system > alpha-1,2 exomannosidase (MNL) (2)
